Organism: Pseudomonas corrugata. Proteins placed by automatic annotation (unreviewed entries).

Member: 6-carboxytetrahydropterin synthase (EC 4.1.2.50). Genes: ALQ77_02564 (A0A3M3EM98)
  7,8-dihydroneopterin 3'-triphosphate + H2O = 6-carboxy-5,6,7,8-tetrahydropterin + triphosphate + acetaldehyde + 2 H(+) [RHEA:27966]
Member: 7-carboxy-7-deazaguanine synthase (EC 4.3.99.3). Genes: queE (ALQ77_03389, A0A3M3EXG9)
  6-carboxy-5,6,7,8-tetrahydropterin + H(+) = 7-carboxy-7-carbaguanine + NH4(+) [RHEA:27974]
Member: 7-cyano-7-deazaguanine synthase (EC 6.3.4.20). Genes: queC (ALQ77_03390, A0A3M3EVF1)
  7-carboxy-7-carbaguanine + NH4(+) + 2 ATP = 7-cyano-7-carbaguanine + 2 AMP + 2 diphosphate + 2 H(+) [RHEA:27982]

Pathway: 7-cyano-7-deazaguanine biosynthesis (purine metabolism) in Pseudomonas corrugata.
